Organism: Fragaria vesca
Source: MapMan bin assignment (PLAZA 5.0)

Genes assigned to this bin (1):
- FvH4_1g28770

MapMan bin: DNA damage response > nucleotide excision repair (NER) > global genome nucleotide excision repair (GG-NER) > DNA repair protein (XPC)
Identifier: 14.6.1.2
Parent bin: DNA damage response > nucleotide excision repair (NER) > global genome nucleotide excision repair (GG-NER)
